Organism: Micromonospora coxensis. Proteins placed by automatic annotation (unreviewed entries).

Sub-pathway: L-glutamate from L-proline
Step 1 of 2: proline dehydrogenase (EC 1.5.5.2). Genes: GA0070614_2679 (A0A1C5IEJ3)
  L-proline + a quinone = (S)-1-pyrroline-5-carboxylate + a quinol + H(+) [RHEA:23784]
Step 2 of 2: L-glutamate gamma-semialdehyde dehydrogenase (EC 1.2.1.88). Genes: GA0070614_4223 (A0A1C5J9Q7)
  L-glutamate 5-semialdehyde + NAD(+) + H2O = L-glutamate + NADH + 2 H(+) [RHEA:30235]

Pathway: L-proline degradation into L-glutamate (amino-acid degradation) in Micromonospora coxensis.
